# Integrated stress response (ISR) signaling pathway - Thermus scotoductus
KEGG pathway tsc04156
Organism: Thermus scotoductus (Prokaryotes > Bacteria > Deinococcota > Thermus)
Derived from the reference map by orthology, which does not show that the pathway is active here.
Class: Cellular Processes > Cell growth and death

[Genes]
trnM1 (TSC_c04330): tRNA-Met [K14230]
trnM2 (TSC_c18480): tRNA-Met [K14230]
trnM3 (TSC_c19810): tRNA-Met [K14230]
dnaK (TSC_c20270): chaperone protein DnaK [K04043]
groL (TSC_c00810): chaperonin GroL [K04077; EC 5.6.1.7]
